Pathway: One carbon pool by folate - Streptomyces armeniacus
KEGG pathway sarm00670
Organism: Streptomyces armeniacus (Prokaryotes > Bacteria > Actinomycetota > Streptomyces)
Projected from a reference pathway through KEGG orthologs, so not all of it need apply to this organism.
Class: Metabolism > Metabolism of cofactors and vitamins

[Cysteine biosynthesis, homocysteine + serine => cysteine (module M00338, complete in this genome)]
Step 1: L-Serine + L-Homocysteine => L-Cystathionine. L-Serine + L-Homocysteine <=> L-Cystathionine + H2O (R01290, EC 4.2.1.22). Catalysed by cystathionine beta-synthase: DVA86_24210.
Step 2: L-Cystathionine => L-Cysteine. L-Cystathionine + H2O <=> L-Cysteine + Ammonia + 2-Oxobutanoate (R01001, EC 4.4.1.1). Catalysed by cystathionine gamma-lyase: DVA86_29810.

[Methionine degradation (module M00035, partly present)]
Step 1: L-Methionine => S-Adenosyl-L-methionine. Orthophosphate + Diphosphate + S-Adenosyl-L-methionine <=> ATP + L-Methionine + H2O (R00177, EC 2.5.1.6). Catalysed by S-adenosylmethionine synthetase: DVA86_06840.
Step 2: S-Adenosyl-L-methionine => S-Adenosyl-L-homocysteine. Reaction R04858. No gene is listed for this step.
Step 3: S-Adenosyl-L-homocysteine => L-Homocysteine. S-Adenosyl-L-homocysteine + H2O <=> Adenosine + L-Homocysteine (R00192, EC 3.13.2.1). Catalysed by adenosylhomocysteinase: DVA86_15665.
Step 4: L-Serine + L-Homocysteine => L-Cystathionine. Reaction R01290 (DVA86_24210), as in step 1 of module M00338.

[C1-unit interconversion, prokaryotes (module M00140, partly present)]
Step 1: Tetrahydrofolate <=> 5,10-Methylenetetrahydrofolate. 5,10-Methylenetetrahydrofolate + Glycine + H2O <=> Tetrahydrofolate + L-Serine (R00945, EC 2.1.2.1). Catalysed by glycine hydroxymethyltransferase: DVA86_27170.
Step 2: 5,10-Methylenetetrahydrofolate <=> 5,10-Methenyltetrahydrofolate. 5,10-Methylenetetrahydrofolate + NADP+ <=> 5,10-Methenyltetrahydrofolate + NADPH (R01220, EC 1.5.1.5). Catalysed by methylenetetrahydrofolate dehydrogenase (NADP+) / methenyltetrahydrofolate cyclohydrolase: DVA86_09985.
Step 3: 5,10-Methenyltetrahydrofolate <=> 10-Formyltetrahydrofolate. 5,10-Methenyltetrahydrofolate + H2O <=> 10-Formyltetrahydrofolate + H+ (R01655, EC 3.5.4.9). Catalysed by methylenetetrahydrofolate dehydrogenase (NADP+) / methenyltetrahydrofolate cyclohydrolase: DVA86_09985.
Step 4: 10-Formyltetrahydrofolate <=> Tetrahydrofolate. Reaction R00943. No gene is listed for this step.

[Further reactions]
- Betaine aldehyde => Betaine. Betaine aldehyde + NAD+ + H2O <=> Betaine + NADH + 2 H+ (R02565, EC 1.2.1.8). Catalysed by betaine-aldehyde dehydrogenase: DVA86_09965, DVA86_11890, DVA86_11910.
- Betaine aldehyde => Betaine. Betaine aldehyde + NADP+ + H2O <=> Betaine + NADPH + 2 H+ (R02566, EC 1.2.1.8). Catalysed by betaine-aldehyde dehydrogenase: DVA86_09965, DVA86_11890, DVA86_11910.
- Tetrahydrofolate + N,N-Dimethylglycine => 5,10-Methylenetetrahydrofolate + Sarcosine. N,N-Dimethylglycine + Tetrahydrofolate + Oxygen <=> Sarcosine + 5,10-Methylenetetrahydrofolate + Hydrogen peroxide (R01564, EC 1.5.3.10). Catalysed by dimethylglycine oxidase: DVA86_26390.
- 5-Methyltetrahydrofolate <=> Tetrahydrofolate. 5-Methyltetrahydrofolate + L-Homocysteine <=> Tetrahydrofolate + L-Methionine (R00946, EC 2.1.1.13). Catalysed by 5-methyltetrahydrofolate--homocysteine methyltransferase: metH (DVA86_05695).
- Tetrahydrofolate <=> 5,10-Methylenetetrahydrofolate. [Protein]-S8-aminomethyldihydrolipoyllysine + Tetrahydrofolate <=> Dihydrolipoylprotein + 5,10-Methylenetetrahydrofolate + Ammonia (R04125, EC 2.1.2.10). Catalysed by glycine cleavage system T protein (aminomethyltransferase): gcvT (DVA86_18455).
- 5,10-Methylenetetrahydrofolate <=> Tetrahydrofolate. 5,10-Methylenetetrahydrofolate + dUMP + NADPH + H+ <=> Tetrahydrofolate + dTMP + NADP+ (R06613, EC 2.1.1.148). Catalysed by thymidylate synthase (FAD): DVA86_24810.
- 5,10-Methylenetetrahydrofolate => 5-Methyltetrahydrofolate. 5-Methyltetrahydrofolate + NAD+ <=> 5,10-Methylenetetrahydrofolate + NADH + H+ (R07168, EC 1.5.1.54). Catalysed by methylenetetrahydrofolate reductase (NADH): metF (DVA86_08210).
- 5,10-Methenyltetrahydrofolate => Folinic acid. Folinic acid <=> 5,10-Methenyltetrahydrofolate + H2O (R02300, EC 2.1.2.10). Catalysed by glycine cleavage system T protein (aminomethyltransferase): gcvT.
- Folinic acid => 5,10-Methenyltetrahydrofolate. ATP + Folinic acid + H+ <=> ADP + Orthophosphate + 5,10-Methenyltetrahydrofolate (R02301, EC 6.3.3.2). Catalysed by 5-formyltetrahydrofolate cyclo-ligase: DVA86_23740.
- 5,10-Methenyltetrahydrofolate => Tetrahydrofolate. 5'-Phosphoribosylglycinamide + 5,10-Methenyltetrahydrofolate + H2O <=> 5'-Phosphoribosyl-N-formylglycinamide + Tetrahydrofolate (R04326, EC 2.1.2.2). Catalysed by phosphoribosylglycinamide formyltransferase 1: DVA86_10005.
- 10-Formyltetrahydrofolate => Tetrahydrofolate. 10-Formyltetrahydrofolate + H2O <=> Formate + Tetrahydrofolate (R00944, EC 3.5.1.10). Catalysed by formyltetrahydrofolate deformylase: purU (DVA86_05900).
- 10-Formyltetrahydrofolate <=> Tetrahydrofolate. 10-Formyltetrahydrofolate + 5'-Phosphoribosylglycinamide <=> Tetrahydrofolate + 5'-Phosphoribosyl-N-formylglycinamide (R04325, EC 2.1.2.2). Catalysed by phosphoribosylglycinamide formyltransferase 1: DVA86_10005.
- 10-Formyltetrahydrofolate <=> Tetrahydrofolate. 10-Formyltetrahydrofolate + 1-(5'-Phosphoribosyl)-5-amino-4-imidazolecarboxamide <=> Tetrahydrofolate + 1-(5'-Phosphoribosyl)-5-formamido-4-imidazolecarboxamide (R04560, EC 2.1.2.3). Catalysed by phosphoribosylaminoimidazolecarboxamide formyltransferase / IMP cyclohydrolase: DVA86_10000.
- L-Homocysteine => L-Methionine. S-Methyl-L-methionine + L-Homocysteine <=> 2 L-Methionine (R11063, EC 2.1.1.10). Catalysed by homocysteine S-methyltransferase: DVA86_22310.

[Other genes on the map]
- gcvP (DVA86_19095): (GenBank) glycine dehydrogenase (aminomethyl-transferring) [K00281; EC 1.4.4.2]
- lpdA (DVA86_09200): (GenBank) dihydrolipoyl dehydrogenase [K00382; EC 1.8.1.4]
- gcvH (DVA86_27165): (GenBank) glycine cleavage system protein GcvH [K02437]

[Modules complete in this genome]
- Cysteine biosynthesis, homocysteine + serine => cysteine (M00338)
- Glycine cleavage system (M00621)
